Pathway: Riboflavin metabolism - Actinosynnema pretiosum
KEGG pathway apre00740
Organism: Actinosynnema pretiosum (Prokaryotes > Bacteria > Actinomycetota > Actinosynnema)
The steps and any description are KEGG's general ones. This genome's genes are matched to them by orthology.
Class: Metabolism > Metabolism of cofactors and vitamins

[Riboflavin biosynthesis, plants and bacteria, GTP => riboflavin/FMN/FAD (module M00125, partly present)]
1) GTP => 2,5-Diamino-6-(5-phospho-D-ribosylamino)pyrimidin-4(3H)-one. GTP + 4 H2O <=> Formate + 2,5-Diamino-6-(5-phospho-D-ribosylamino)pyrimidin-4(3H)-one + 2 Orthophosphate (R00425, EC 3.5.4.25). Catalysed by GTP cyclohydrolase II: CNX65_19930; 3,4-dihydroxy 2-butanone 4-phosphate synthase / GTP cyclohydrolase II: CNX65_25970.
2) 2,5-Diamino-6-(5-phospho-D-ribosylamino)pyrimidin-4(3H)-one => 5-Amino-6-(5'-phosphoribosylamino)uracil. 2,5-Diamino-6-(5-phospho-D-ribosylamino)pyrimidin-4(3H)-one + H2O <=> 5-Amino-6-(5'-phosphoribosylamino)uracil + Ammonia (R03459, EC 3.5.4.26). Catalysed by diaminohydroxyphosphoribosylaminopyrimidine deaminase / 5-amino-6-(5-phosphoribosylamino)uracil reductase: ribD (CNX65_19940).
3) 5-Amino-6-(5'-phosphoribosylamino)uracil => 5-Amino-6-(5'-phospho-D-ribitylamino)uracil. 5-Amino-6-(5'-phospho-D-ribitylamino)uracil + NADP+ <=> 5-Amino-6-(5'-phosphoribosylamino)uracil + NADPH + H+ (R03458, EC 1.1.1.193). Catalysed by diaminohydroxyphosphoribosylaminopyrimidine deaminase / 5-amino-6-(5-phosphoribosylamino)uracil reductase: ribD.
4) 5-Amino-6-(5'-phospho-D-ribitylamino)uracil => 5-Amino-6-(1-D-ribitylamino)uracil. Reaction R07280. No gene is listed for this step.
5) New starting compound: D-Ribulose 5-phosphate => L-3,4-Dihydroxybutan-2-one 4-phosphate. D-Ribulose 5-phosphate <=> L-3,4-Dihydroxybutan-2-one 4-phosphate + Formate (R07281, EC 4.1.99.12). Catalysed by 3,4-dihydroxy 2-butanone 4-phosphate synthase / GTP cyclohydrolase II: CNX65_25970.
6) 5-Amino-6-(1-D-ribitylamino)uracil + L-3,4-Dihydroxybutan-2-one 4-phosphate => 6,7-Dimethyl-8-(D-ribityl)lumazine. 5-Amino-6-(1-D-ribitylamino)uracil + L-3,4-Dihydroxybutan-2-one 4-phosphate <=> 6,7-Dimethyl-8-(D-ribityl)lumazine + 2 H2O + Orthophosphate (R04457, EC 2.5.1.78). Catalysed by 6,7-dimethyl-8-ribityllumazine synthase: CNX65_25965.
7) 6,7-Dimethyl-8-(D-ribityl)lumazine => Riboflavin. 2 6,7-Dimethyl-8-(D-ribityl)lumazine <=> Riboflavin + 5-Amino-6-(1-D-ribitylamino)uracil (R00066, EC 2.5.1.9). Catalysed by riboflavin synthase: CNX65_25975.
8) Riboflavin => FMN. ATP + Riboflavin <=> ADP + FMN (R00549, EC 2.7.1.26). Catalysed by riboflavin kinase / FMN adenylyltransferase: CNX65_28585.
9) FMN => FAD. ATP + FMN <=> Diphosphate + FAD (R00161, EC 2.7.7.2). Catalysed by riboflavin kinase / FMN adenylyltransferase: CNX65_28585.

[Further reactions]
Reduced FMN => Dimethylbenzimidazole. Reduced FMN + Oxygen <=> Dimethylbenzimidazole + D-Erythrose 4-phosphate + H2O (R09083, EC 1.13.11.79). Catalysed by 5,6-dimethylbenzimidazole synthase: bluB (CNX65_02995).
FMN => Reduced FMN. Reduced FMN + NADP+ <=> FMN + NADPH + H+ (R05706, EC 1.5.1.38). Catalysed by FMN reductase: CNX65_11630, CNX65_01055, CNX65_04360, CNX65_18290.

[Compounds on the reference map, across all species]
FAD; GTP; FMN; D-Ribulose 5-phosphate; Dimethylallyl diphosphate; Riboflavin; Ribitol; Reduced riboflavin; 5-Amino-6-(5'-phosphoribosylamino)uracil; 2,5-Diamino-6-(5-phospho-D-ribosylamino)pyrimidin-4(3H)-one; FADH2; Prenol; Lumichrome; Reduced FMN; Dimethylbenzimidazole; 6,7-Dimethyl-8-(D-ribityl)lumazine; 5-Amino-6-(5'-phospho-D-ribitylamino)uracil; 5-Amino-6-(1-D-ribitylamino)uracil; 7-Hydroxy-6-methyl-8-ribityllumazine; L-3,4-Dihydroxybutan-2-one 4-phosphate; 2-Amino-5-formylamino-6-(5-phospho-D-ribosylamino)pyrimidin-4(3H)-one; 2,5-Diamino-6-(5-phospho-D-ribitylamino)pyrimidin-4(3H)-one; Dimethylallyl phosphate; Prenylated FMNH2

[Related pathways]
Pentose phosphate pathway; Pentose and glucuronate interconversions; Purine metabolism; Porphyrin metabolism; Terpenoid backbone biosynthesis
